Pathway: Riboflavin metabolism - Plantactinospora sp. BB1
KEGG pathway plat00740
Organism: Plantactinospora sp. BB1 (Prokaryotes > Bacteria > Actinomycetota > Plantactinospora)
Projected from a reference pathway through KEGG orthologs, so not all of it need apply to this organism.
Class: Metabolism > Metabolism of cofactors and vitamins

## Riboflavin biosynthesis, plants and bacteria, GTP => riboflavin/FMN/FAD (module M00125, complete in this genome)
1. GTP => 2,5-Diamino-6-(5-phospho-D-ribosylamino)pyrimidin-4(3H)-one. GTP + 4 H2O <=> Formate + 2,5-Diamino-6-(5-phospho-D-ribosylamino)pyrimidin-4(3H)-one + 2 Orthophosphate (R00425, EC 3.5.4.25). Catalysed by GTP cyclohydrolase II: C6W10_35690; 3,4-dihydroxy 2-butanone 4-phosphate synthase / GTP cyclohydrolase II: C6W10_31935.
2. 2,5-Diamino-6-(5-phospho-D-ribosylamino)pyrimidin-4(3H)-one => 5-Amino-6-(5'-phosphoribosylamino)uracil. 2,5-Diamino-6-(5-phospho-D-ribosylamino)pyrimidin-4(3H)-one + H2O <=> 5-Amino-6-(5'-phosphoribosylamino)uracil + Ammonia (R03459, EC 3.5.4.26). Catalysed by diaminohydroxyphosphoribosylaminopyrimidine deaminase / 5-amino-6-(5-phosphoribosylamino)uracil reductase: C6W10_00035, ribD (C6W10_31945).
3. 5-Amino-6-(5'-phosphoribosylamino)uracil => 5-Amino-6-(5'-phospho-D-ribitylamino)uracil. 5-Amino-6-(5'-phospho-D-ribitylamino)uracil + NADP+ <=> 5-Amino-6-(5'-phosphoribosylamino)uracil + NADPH + H+ (R03458, EC 1.1.1.193). Catalysed by diaminohydroxyphosphoribosylaminopyrimidine deaminase / 5-amino-6-(5-phosphoribosylamino)uracil reductase: C6W10_00035, ribD.
4. 5-Amino-6-(5'-phospho-D-ribitylamino)uracil => 5-Amino-6-(1-D-ribitylamino)uracil. 5-Amino-6-(5'-phospho-D-ribitylamino)uracil + H2O <=> 5-Amino-6-(1-D-ribitylamino)uracil + Orthophosphate (R07280, EC 3.1.3.104). Catalysed by FMN hydrolase / 5-amino-6-(5-phospho-D-ribitylamino)uracil phosphatase: C6W10_07605.
5. New starting compound: D-Ribulose 5-phosphate => L-3,4-Dihydroxybutan-2-one 4-phosphate. D-Ribulose 5-phosphate <=> L-3,4-Dihydroxybutan-2-one 4-phosphate + Formate (R07281, EC 4.1.99.12). Catalysed by 3,4-dihydroxy 2-butanone 4-phosphate synthase / GTP cyclohydrolase II: C6W10_31935.
6. 5-Amino-6-(1-D-ribitylamino)uracil + L-3,4-Dihydroxybutan-2-one 4-phosphate => 6,7-Dimethyl-8-(D-ribityl)lumazine. 5-Amino-6-(1-D-ribitylamino)uracil + L-3,4-Dihydroxybutan-2-one 4-phosphate <=> 6,7-Dimethyl-8-(D-ribityl)lumazine + 2 H2O + Orthophosphate (R04457, EC 2.5.1.78). Catalysed by 6,7-dimethyl-8-ribityllumazine synthase: C6W10_31930.
7. 6,7-Dimethyl-8-(D-ribityl)lumazine => Riboflavin. 2 6,7-Dimethyl-8-(D-ribityl)lumazine <=> Riboflavin + 5-Amino-6-(1-D-ribitylamino)uracil (R00066, EC 2.5.1.9). Catalysed by riboflavin synthase: C6W10_31940.
8. Riboflavin => FMN. ATP + Riboflavin <=> ADP + FMN (R00549, EC 2.7.1.26). Catalysed by riboflavin kinase / FMN adenylyltransferase: C6W10_14520.
9. FMN => FAD. ATP + FMN <=> Diphosphate + FAD (R00161, EC 2.7.7.2). Catalysed by riboflavin kinase / FMN adenylyltransferase: C6W10_14520.

## Further reactions
  FMN => Riboflavin. FMN + H2O <=> Riboflavin + Orthophosphate (R00548, EC 3.1.3.102). Catalysed by FMN hydrolase / 5-amino-6-(5-phospho-D-ribitylamino)uracil phosphatase: C6W10_07605.
  Dimethylallyl phosphate + Reduced FMN => Prenylated FMNH2. Dimethylallyl phosphate + Reduced FMN <=> Prenylated FMNH2 + Orthophosphate (R11225, EC 2.5.1.129). Catalysed by flavin prenyltransferase: C6W10_28325.
  FMN => Reduced FMN. Reduced FMN + NADP+ <=> FMN + NADPH + H+ (R05706, EC 1.5.1.38). Catalysed by FMN reductase: C6W10_02255, C6W10_02480.

## Modules complete in this genome
  Riboflavin biosynthesis, plants and bacteria, GTP => riboflavin/FMN/FAD (M00125)
